Organism: Rosa chinensis

Inferred computationally, by protein orthology, from the curated rice pathway; names of forms and residue numbers follow that pathway's proteins.

Steps:

Step 1. glutathione synthetase
Reaction: gGluCys + ATP + Gly => GSH + Pi + ADP
Takes place in: cytosol
Catalyst: LOC112192282, glutathione synthase activity (EC 6.3.2.3)
Where:
  gGluCys = L-gamma-glutamyl-L-cysteinate(1-)
  Gly = glycine zwitterion
  GSH = glutathionate(1-)

Participating genes (1): LOC112192282

These steps make up the pathway: Glutathione biosynthesis
Plant Reactome R-RCH-1119483

Part of: Cofactor biosyntheses